Organism: Allopseudospirillum japonicum. Proteins placed by automatic annotation (unreviewed entries).

Other members. Genes: SAMN05421831_10876 (A0A1H6SUT7)

Pathway: siroheme biosynthesis (porphyrin-containing compound metabolism) in Allopseudospirillum japonicum.
